A KEGG organism pathway
Organism: Clostridium tetani 12124569 (Prokaryotes > Bacteria > Clostridia > Clostridium)
The steps and any description are KEGG's general ones. This genome's genes are matched to them by orthology.

[Reactions]
Ascorbate => L-Ascorbate 6-phosphate. Protein N(pi)-phospho-L-histidine + Ascorbate <=> Protein histidine + L-Ascorbate 6-phosphate (R07671, EC 2.7.1.194). Catalysed by ascorbate PTS system EIIB component: BN906_00287; ascorbate PTS system EIIC component: BN906_00288.
D-Glucuronolactone <=> D-Glucarate. D-Glucuronolactone + NAD+ + 2 H2O <=> D-Glucarate + NADH + H+ (R02957, EC 1.2.1.3). Catalysed by aldehyde dehydrogenase (NAD+): ywdH (BN906_02770).
2,5-Dioxopentanoate <=> 2-Oxoglutarate. 2,5-Dioxopentanoate + NADP+ + H2O <=> 2-Oxoglutarate + NADPH + H+ (R00264, EC 1.2.1.3). Catalysed by aldehyde dehydrogenase (NAD+): ywdH.

This pathway is Ascorbate and aldarate metabolism - Clostridium tetani 12124569.
KEGG pathway ctet00053
Class: Metabolism > Carbohydrate metabolism
